Entner-Doudoroff pathway in Ancylobacter tetraedralis

Class: Carbohydrate metabolism. Proteins placed by automatic annotation (unreviewed entries).

Member: phosphogluconate dehydratase (EC 4.2.1.12). Genes: edd (FHS55_001497, A0A839Z5G3)
  6-phospho-D-gluconate = 2-dehydro-3-deoxy-6-phospho-D-gluconate + H2O [RHEA:17277]
